Protein modification > cysteine disulfide formation > endoplasmic reticulum > protein disulfide isomerase (PDI-B)
Vaccinium macrocarpon, MapMan bin assignment (PLAZA 5.0)

Identifier: 18.12.1.3
Parent bin: Protein modification > cysteine disulfide formation > endoplasmic reticulum

Genes assigned to this bin (1):
- vmacro12483
